# RNA biosynthesis > transcriptional regulation > phosphatase-type transcription factor (DBP)

Organism: Oropetium thomaeum
Source: MapMan bin assignment (PLAZA 5.0)

Genes assigned to this bin (6):
Ot_Chr1_g04530, Ot_Chr1_g21753, Ot_Chr2_g17533, Ot_Chr2_gn32580, Ot_Chr3_g22926, Ot_Chr5_g27347

Identifier: 15.5.36
Parent bin: RNA biosynthesis > transcriptional regulation
